Organism: Microbacterium sediminis. Proteins placed by automatic annotation (unreviewed entries).

Sub-pathway: succinyl-CoA from 2-oxoglutarate (dehydrogenase route)
Step 1 of 1: dihydrolipoyllysine-residue succinyltransferase (EC 2.3.1.61); oxoglutarate dehydrogenase (succinyl-transferring) (EC 1.2.4.2). Genes: kgd (A7J15_04955, A0A1B9NC89)
  N(6)-[(R)-dihydrolipoyl]-L-lysyl-[protein] + succinyl-CoA = N(6)-[(R)-S(8)-succinyldihydrolipoyl]-L-lysyl-[protein] + CoA [RHEA:15213]
  N(6)-[(R)-lipoyl]-L-lysyl-[protein] + 2-oxoglutarate + H(+) = N(6)-[(R)-S(8)-succinyldihydrolipoyl]-L-lysyl-[protein] + CO2 [RHEA:12188]

Sub-pathway: succinate from succinyl-CoA (ligase route)
Step 1 of 1: succinate--CoA ligase (ADP-forming) (EC 6.2.1.5); succinate--CoA ligase (GDP-forming) (EC 6.2.1.4). Genes: sucD (A7J15_10250, A0A1B9N8F4), sucC (A7J15_10255, A0A1B9N8K6)
  succinate + ATP + CoA = succinyl-CoA + ADP + phosphate [RHEA:17661]
  GTP + succinate + CoA = succinyl-CoA + GDP + phosphate [RHEA:22120]

Sub-pathway: fumarate from succinate (eukaryal route)
Step 1 of 1: succinate dehydrogenase (EC 1.3.5.1). Genes: A7J15_05335 (A0A1B9NCE5)
  a quinone + succinate = fumarate + a quinol [RHEA:40523]

Sub-pathway: (S)-malate from fumarate
Step 1 of 1: fumarate hydratase (EC 4.2.1.2). Genes: aspA (A7J15_00020, A0A1B9NFZ1)
  (S)-malate = fumarate + H2O [RHEA:12460]

Sub-pathway: oxaloacetate from (S)-malate (quinone route)
Step 1 of 1: malate dehydrogenase (quinone) (EC 1.1.5.4). Genes: mqo (A7J15_09950, A0A1B9N8A8)
  (S)-malate + a quinone = a quinol + oxaloacetate [RHEA:46012]

Sub-pathway: isocitrate from oxaloacetate
Step 1 of 2: citrate synthase (unknown stereospecificity) (EC 2.3.3.16); citrate (Si)-synthase (EC 2.3.3.1). Genes: A7J15_00340 (A0A1B9NH11), A7J15_12280 (A0A1B9NIE2)
  oxaloacetate + acetyl-CoA + H2O = citrate + CoA + H(+) [RHEA:16845]
Step 2 of 2: aconitate hydratase (EC 4.2.1.3). Genes: acnA (A7J15_03125, A0A1B9NFL1)
  citrate = D-threo-isocitrate [RHEA:10336]

Pathway: tricarboxylic acid cycle (carbohydrate metabolism) in Microbacterium sediminis.
